Vitamin B12 metabolism in Bacteroides gallinarum DSM 18171 JCM 13658
Subsystem of AGORA2 Bacteroides gallinarum DSM 18171 JCM 13658, a genome-scale metabolic model of Bacteroides gallinarum DSM 18171 JCM 13658, version 2.01. It holds 17 reactions and 8 genes.

1. adenosylcobinamide-phosphate synthase (ADCPS1), EC 6.3.1.10
   adenosyl-cobyric acid + 1-Aminopropan-2-ol + ATP → Adenosyl cobinamide + ADP + H+ + phosphate  (cytosol)
   Genes: JCM13658_RS04660

2. Adenosyl cobinamide kinase (GTP) (ADOCBIK2), EC 2.7.1.156
   Adenosyl cobinamide + GTP → Adenosyl cobinamide phosphate + GDP + H+  (cytosol)

3. Adenosyl cobinamide phosphate guanyltransferase (ACBIPGT), EC 2.7.1.156
   Adenosyl cobinamide phosphate + GTP + H+ → Adenosine-GDP-cobinamide + Diphosphate  (cytosol)

4. Adenosylcobalamin 5-phosphate synthase (ADOCBLS), EC 3.1.3.73
   Adenosine-GDP-cobinamide + N1-(alpha-D-ribosyl)-5,6-dimethylbenzimidazole → Adenosylcobalamin + GMP + H+  (cytosol)
   Genes: JCM13658_RS04670

5. Cobinamide adenyltransferase (CBIAT), EC 2.5.1.17
   ATP + Cobinamide + H+ ⇌ Adenosyl cobinamide + triphosphate(5-)  (cytosol)

6. precorrin-8X methylmutase (CPC8MM), EC 5.4.1.2
   cobalt-precorrin 8 ⇌ Cobyrinate  (cytosol)
   Genes: JCM13658_RS04535

7. Oxygen Independent coproporphyrinogen-III oxidase (CPPPGO2), EC 1.3.99.22
   2 S-Adenosyl-L-methionine + Coproporphyrinogen III → 2 CO2 + 2 5-Deoxyadenosine + 2 L-methionine + Protoporphyrinogen IX  (cytosol)

8. precorrin-3B C17-methyltransferase (PC17M), EC 2.1.1.131
   S-Adenosyl-L-methionine + Precorrin 3B → S-Adenosyl-L-homocysteine + 3 H+ + Precorrin 4  (cytosol)
   Genes: JCM13658_RS04535

9. precorrin-2 C20-methyltransferase (PC20M), EC 2.1.1.130
   S-Adenosyl-L-methionine + dihydrosirohydrochlorin → S-Adenosyl-L-homocysteine + H+ + Precorrin 3 A  (cytosol)
   Genes: JCM13658_RS22480

10. precorrin-8X methylmutase (PC8XM), EC 5.4.1.2
   H+ + Precorrin 8 → Hydrogenobyrinate  (cytosol)
   Genes: JCM13658_RS04535

11. alpha-ribazole 5-phosphate phosphatase (RZ5PP), EC 3.1.3.-
   N1-(5-Phospho-alpha-D-ribosyl)-5,6-dimethylbenzimidazole + H2O → phosphate + N1-(alpha-D-ribosyl)-5,6-dimethylbenzimidazole  (cytosol)
   Genes: JCM13658_RS04665

12. sirohydrochlorin cobaltochelatase, irreversible (SHCHCC2), EC 4.99.1.3
   Co2+ + sirohydrochlorin → cobalt-precorrin 2 + H+  (cytosol)
   Genes: JCM13658_RS04540 or JCM13658_RS04570

13. precorrin-2 C20-methyltransferase (CPC2MT), EC 2.1.1.130
   S-Adenosyl-L-methionine + cobalt-precorrin 2 → S-Adenosyl-L-homocysteine + cobalt-precorrin 3 + H+  (cytosol)
   Genes: JCM13658_RS22480

14. precorrin-3B C17-methyltransferase (CPC3MT), EC 2.1.1.131
   S-Adenosyl-L-methionine + cobalt-precorrin 3 → S-Adenosyl-L-homocysteine + cobalt-precorrin 4  (cytosol)
   Genes: JCM13658_RS04535

15. sirohydrochlorin ferrochelatase (SHCHF), EC 2.1.1.107, 1.3.1.76, 4.99.1.4
   Fe2+ + sirohydrochlorin → 3 H+ + Siroheme  (cytosol)
   Genes: JCM13658_RS04540 or JCM13658_RS04570

16. threonine-phosphate decarboxylase (THRPD), EC 4.1.1.81
   H+ + L-Threonine O-3-phosphate → D-1-Aminopropan-2-ol O-phosphate + CO2  (cytosol)
   Genes: JCM13658_RS04655

17. adenosylcobinamide-phosphate synthase (ADCPS2), EC 6.3.1.10
   adenosyl-cobyric acid + D-1-Aminopropan-2-ol O-phosphate + ATP → Adenosyl cobinamide phosphate + ADP + H+ + phosphate  (cytosol)
   Genes: JCM13658_RS04660

Genes: JCM13658_RS04660, JCM13658_RS04670, JCM13658_RS22480, JCM13658_RS04535, JCM13658_RS04665, JCM13658_RS04540, JCM13658_RS04570, JCM13658_RS04655